One subsystem of AGORA2 Clostridium citroniae WAL 17108, a genome-scale metabolic model of Clostridium citroniae WAL 17108, version 2.01: 16 reactions and 30 genes.

reaction | equation | compartment | EC | gene rule | PMID
N-Acetylneuraminate lyase | N-acetylneuraminate => N-acetyl-D-mannosamine + Pyruvate | cytosol | 4.1.3.3 | (g.27477.CDS.1923 or g.27477.CDS.4345 or g.27477.CDS.4394) or (g.27477.CDS.1923 or g.27477.CDS.4345 or g.27477.CDS.4394) | -
N-Acetylglucosamine 2-Epimerase | N-acetyl-D-glucosamine <=> N-acetyl-D-mannosamine | cytosol | 5.1.3.8 | g.27477.CDS.2105 | -
N-Acetyl-D-Mannosamine Kinase | N-acetyl-D-mannosamine + ATP => N-acetyl-D-mannosamine 6-phosphate(2-) + ADP + proton | cytosol | 2.7.1.60 | g.27477.CDS.4150 or g.27477.CDS.5606 | -
N-acetylmannosamine 6-phosphate epimerase | N-acetyl-D-mannosamine 6-phosphate(2-) <=> N-acetyl-D-glucosamine 6-phosphate(2-) | cytosol | 5.1.3.9 | (g.27477.CDS.1248 or g.27477.CDS.4376) or g.27477.CDS.1391 | -
Phosphoacetylglucosamine Mutase | N-acetyl-D-glucosamine 6-phosphate(2-) <=> N-Acetyl-D-glucosamine 1-phosphate | cytosol | 5.4.2.3 | g.27477.CDS.5361 | -
UDP-N-Acetylglucosamine Diphosphorylase | N-Acetyl-D-glucosamine 1-phosphate + proton + UTP => Diphosphate + UDP-N-acetyl-alpha-D-glucosamine(2-) | cytosol | 2.7.7.23 | 742733.3.43_4_5.peg | -
UDP-N-acetylglucosamine 2-epimerase | UDP-N-acetyl-alpha-D-glucosamine(2-) <=> UDP-N-acetyl-D-mannosamine | cytosol | 5.1.3.14 | - | -
beta-1,4-N-acetylmannosaminyltransferase | UDP-N-acetyl-D-mannosamine + Undecaprenyl diphospho N-acetyl-glucosamine <=> N-Acetyl-beta-D-mannosaminyl-1,4-N-acetyl-D- glucosaminyldiphosphoundecaprenol + proton + UDP | cytosol | 2.4.1.187 | - | -
UDP-N-Acetylglucosamine 4-Epimerase | UDP-N-acetyl-alpha-D-glucosamine(2-) <=> UDP-N-acetyl-D-galactosamine(2-) | cytosol | 5.1.3.7 | g.27477.CDS.5826 or g.27477.CDS.378 or g.27477.CDS.5132 | -
UDP-N-acetylglucosamine 1-carboxyvinyltransferase (EC 2.5.1.7) | Phosphoenolpyruvate + UDP-N-acetyl-alpha-D-glucosamine(2-) <=> hydrogenphosphate + UDP-N-acetyl-3-O-(1-carboxyvinyl)-D-glucosamine | cytosol | 2.5.1.7 | g.27477.CDS.3237 or g.27477.CDS.2279 | -
N-Acetylglucosamine-6-Phosphate Deacetylase | N-acetyl-D-glucosamine 6-phosphate(2-) + Water => Acetate + D-Glucosamine 6-phosphate | cytosol | 3.5.1.25 | g.27477.CDS.5598 or g.27477.CDS.6009 or g.27477.CDS.2950 | -
Glucosamine-6-Phosphate Deaminase | D-Glucosamine 6-phosphate + Water => D-Fructose 6-phosphate + Ammonium | cytosol | 3.5.99.6 | g.27477.CDS.6084 or g.27477.CDS.2853 or g.27477.CDS.5084 | -
Glutamine-Fructose-6-Phosphate Transaminase | D-Fructose 6-phosphate + L-glutamine => D-Glucosamine 6-phosphate + L-glutamate | cytosol | 2.6.1.16 | 742733.3.3811.peg or 742733.3.3895.peg or 742733.3.3896.peg or 742733.3.4155.peg | -
Hexosaminidase | N,N-diacetylchitobiose + Water <=> 2 N-acetyl-D-glucosamine | cytosol | 3.2.1.52 | g.27477.CDS.454 or g.27477.CDS.5851 | -
CMP Sialic Acid Synthase | N-acetylneuraminate + CTP => CMP-N-acetyl-beta-neuraminate(2-) + Diphosphate | cytosol | 2.7.7.43 | g.27477.CDS.1993 | -
UDPgalactopyranose mutase | UDP-D-galactose(2-) => UDP-D-galacto-1,4-furanose | cytosol | 5.4.99.9 | g.27477.CDS.4930 | -

Genes: g.27477.CDS.2105, g.27477.CDS.5361, g.27477.CDS.1923, g.27477.CDS.4345, g.27477.CDS.4394, g.27477.CDS.5598, g.27477.CDS.6009, g.27477.CDS.2950, g.27477.CDS.454, g.27477.CDS.5851, g.27477.CDS.1248, g.27477.CDS.4376, g.27477.CDS.1391, g.27477.CDS.4150, g.27477.CDS.5606, g.27477.CDS.1993, g.27477.CDS.6084, g.27477.CDS.2853, g.27477.CDS.5084, 742733.3.3811.peg, 742733.3.3895.peg, 742733.3.3896.peg, 742733.3.4155.peg, g.27477.CDS.5826, g.27477.CDS.378, g.27477.CDS.5132, g.27477.CDS.3237, g.27477.CDS.2279, 742733.3.43_4_5.peg, g.27477.CDS.4930

Subsystem: Aminosugar metabolism